Hydrogen sulfide biosynthesis in Mycobacteroides abscessus ATCC 19977

Class: Sulfur metabolism. Proteins placed by automatic annotation (unreviewed entries).

Sub-pathway: sulfite from sulfate
Step 1 of 3: sulfate adenylyltransferase (EC 2.7.7.4); adenylyl-sulfate kinase (EC 2.7.1.25). Genes: cysC (MAB_4182, B1MIN4), cysC (MAB_1544c, B1MMR7)
  sulfate + ATP + H(+) = adenosine 5'-phosphosulfate + diphosphate [RHEA:18133]
  adenosine 5'-phosphosulfate + ATP = 3'-phosphoadenylyl sulfate + ADP + H(+) [RHEA:24152]
